Vancomycin resistance - Corynebacterium uterequi
KEGG pathway cut01502
Organism: Corynebacterium uterequi (Prokaryotes > Bacteria > Actinomycetota > Corynebacterium)
The steps and any description are KEGG's general ones. This genome's genes are matched to them by orthology.
Class: Human Diseases > Drug resistance: antimicrobial

[Genes]
  ddl (CUTER_04855): D-alanine--D-alanine ligase [K01921; EC 6.3.2.4]
  alr (CUTER_02085): alanine racemase [K01775; EC 5.1.1.1]
  murF (CUTER_07365): UDP-N-acetylmuramoyl-tripeptide--D-alanyl-D-alanine ligase [K01929; EC 6.3.2.10]
  mraY (CUTER_07360): Phospho-N-acetylmuramoyl-pentapeptide-transferase [K01000; EC 2.7.8.13]
  murG (CUTER_07345): UDP-N-acetylglucosamine-N-acetylmuramyl-(pentapeptide) pyrophosphoryl-undecaprenol N-acetylglucosamine transferase [K02563; EC 2.4.1.227]
